Organism: Rattus norvegicus (translated from human by orthology)
Evidence: text mining, prediction, high-throughput screens or automatic expansion of pathway diagrams; not curated as such by hand

Text-mined or predicted regulation:
1. Prkcb (Protein kinase C beta type) acts on [this gene product] [NetworKIN; PMID 17570479]
2. Mef2a induces transcription of [this gene product] [ExTRI; PMID 16049055, 18951515]
3. Sp3 represses transcription of [this gene product] [ExTRI, GEREDB; PMID 16617124, 17140938]
4. Hbp1 induces transcription of [this gene product] [ExTRI; PMID 18951515]
5. Sp1 (Transcription factor Sp1) induces transcription of [this gene product] [ExTRI; PMID 16617124]
6. Transcription factors without a cited paper, each regulates transcription of [this gene product]: A0A8I5ZMQ8, Egr1, Esr1, Foxa1, Tfap2c [PAZAR, DoRothEA confidence D]; Ep300 [ENCODE-distal]

Target: Tnnt2
Identifier: P50753
Protein name: Troponin T, cardiac muscle